Organism: Rothia kristinae. Proteins placed by automatic annotation (unreviewed entries).

Sub-pathway: GMP from XMP (L-Gln route)
Step 1 of 1: GMP synthase (glutamine-hydrolyzing) (EC 6.3.5.2). Genes: guaA (AN277_0201635, A0A0Q2URM5)
  XMP + L-glutamine + ATP + H2O = GMP + L-glutamate + AMP + diphosphate + 2 H(+) [RHEA:11680]

Pathway: GMP biosynthesis (purine metabolism) in Rothia kristinae.
